VPS51: predicted functional interactions
Reactome functional interaction network. Organism: Homo sapiens.

- VPS51 has a predicted functional interaction (classifier score) with CCDC93 (0.94), EIPR1 (0.91), EXOC1 (0.91), TRAPPC5 (0.91), VPS50 (0.91).